Creatine biosynthesis in Dipodomys ordii

Class: Amine and polyamine biosynthesis. Proteins placed by automatic annotation (unreviewed entries).

Sub-pathway: creatine from L-arginine and glycine
Step 1 of 2: glycine amidinotransferase (EC 2.1.4.1). Genes: Gatm (A0A1S3EM15)
  L-arginine + glycine = guanidinoacetate + L-ornithine [RHEA:13201]
  taurine + L-arginine = taurocyamine + L-ornithine [RHEA:75947]
  beta-alanine + L-arginine = 3-guanidinopropanoate + L-ornithine [RHEA:75943]
  4-aminobutanoate + L-arginine = 4-guanidinobutanoate + L-ornithine [RHEA:75939]
Step 2 of 2: guanidinoacetate N-methyltransferase (EC 2.1.1.2). Genes: Gamt (A0A1S3FPG3)
  guanidinoacetate + S-adenosyl-L-methionine = creatine + S-adenosyl-L-homocysteine + H(+) [RHEA:10656]
